Polypeptide chain elongation in Chryseobacterium flavum

Class: Protein biosynthesis. Proteins placed by automatic annotation (unreviewed entries).

Other members. Genes: efp (DRF59_15255, A0A3D9CIG3)
